Organism: Citrus clementina
Source: MapMan bin assignment (PLAZA 5.0)

Genes assigned to this bin (1):
- LOC18055753 (uncharacterized protein At4g33100)

MapMan bin: Lipid metabolism > glycerolipid biosynthesis > phosphatidylethanolamine > mitochondrial phosphatidylserine decarboxylation pathway > phosphatidylserine-transfer-dependent route > UPS2-Mdm35 phospholipid transfer complex > component Mdm35
Identifier: 5.2.4.3.1.1.2
Parent bin: Lipid metabolism > glycerolipid biosynthesis > phosphatidylethanolamine > mitochondrial phosphatidylserine decarboxylation pathway > phosphatidylserine-transfer-dependent route > UPS2-Mdm35 phospholipid transfer complex
